P2ry13
Organism: Mus musculus (translated from human by orthology)
Identifier: Q9D8I2
Protein name: P2Y purinoceptor 13

Regulation collected from pathway and interaction resources:
Ar (Androgen receptor) regulates transcription of P2ry13 [HTRIdb; PMID 20610535]